# Non-homologous end-joining - Bordetella parapertussis 12822
KEGG pathway bpa03450
Organism: Bordetella parapertussis 12822 (Prokaryotes > Bacteria > Betaproteobacteria > Bordetella)
The steps and any description are KEGG's general ones. This genome's genes are matched to them by orthology.
Class: Genetic Information Processing > Replication and repair

Nonhomologous end joining (NHEJ) eliminates DNA double-strand breaks (DSBs) by direct ligation. NHEJ involves binding of the KU heterodimer to double-stranded DNA ends, recruitment of DNA-PKcs (MRX complex in yeast), processing of ends, and recruitment of the DNA ligase IV (LIG4)-XRCC4 complex, which brings about ligation. A recent study shows that bacteria accomplish NHEJ using just two proteins (Ku and DNA ligase), whereas eukaryotes require many factors. NHEJ repairs DSBs at all stages of the cell cycle, bringing about the ligation of two DNA DSBs without the need for sequence homology, and so is error-prone.

## Genes
BPP2665: DNA end-binding protein Ku [K10979]
